Metabolic network bigg_iIT341 of Helicobacter pylori (strain ATCC 700392 / 26695) (Campylobacter pylori): one group of reactions.

- Sulfite reductase (NADPH2) (SULR): hydrogen sulfide + 3 NADP(+) + 3 H2O <=> 3 NADPH + 4 H(+) + sulfite [cytoplasm]
- Phosphoadenylyl-sulfate reductase (thioredoxin) (PAPSR): 3'-phosphoadenylyl sulfate + Thioredoxin => [thioredoxin]-disulfide + adenosine 3',5'-bisphosphate + sulfite [cytoplasm]
- Thioredoxin reductase (NADPH) (TRDR): [thioredoxin]-disulfide + NADPH => NADP(+) + Thioredoxin [cytoplasm]. Genes: HP0824 and HP0825 and HP1164 and HP1458

Group: Oxidoreductases: acting on a sulfur group of donors (EC 1.8)
